# Amino acid metabolism > amino acid racemization > PLP-dependent serine racemase

Organism: Physcomitrium patens
Source: MapMan bin assignment (MapMan store resource 542)

Genes assigned to this bin (1):
- pp3s46_154v3.1

Identifier: 4.7.1
Parent bin: Amino acid metabolism > amino acid racemization
